A KEGG organism pathway
Organism: Sphingomonas taxi (Prokaryotes > Bacteria > Alphaproteobacteria > Sphingomonas)
Genes are placed on KEGG's reference pathway by orthology. The organism may not use every step.

[Interactions and regulation (reference wiring, genes placed by orthology)]
Key: -> activation, -| inhibition, => induced expression, =| repressed expression, --- binding, -+- dissociation, ..> indirect effect, -/- lost interaction, ... state change.
MC45_02120 [cheA]/MC45_06435 [cheA]/MC45_08110 [cheA] -> MC45_02125 [cheY]/MC45_06425 [cheY]/MC45_08090 [cheY]; MC45_08080 [cheB] group (MC45_08080 [cheB], MC45_02090 [cheB], MC45_06420 [cheB], MC45_08100 [cheB], MC45_08170 [cheB]) (phosphorylation)
MC45_08080 [cheB] group -> MC45_02105 [mcp] group (MC45_02105 [mcp], MC45_02110 [mcp], MC45_18135 [mcp], MC45_18140 [mcp], MC45_08120 [mcp], MC45_08125 [mcp], MC45_08160 [mcp], MC45_03295 [mcp]) (demethylation, inhibition)
MC45_02105 [mcp] group -> the complex of MC45_02100 [cheW] group (MC45_02100 [cheW], MC45_02115 [cheW], MC45_06430 [cheW], MC45_08085 [cheW]) + MC45_02120 [cheA]/MC45_06435 [cheA]/MC45_08110 [cheA]
MC45_02125 [cheY]/MC45_06425 [cheY]/MC45_08090 [cheY] ..> the complex of MC45_13275 [fliN] + MC45_13270 [fliM] + MC45_13240 [fliG]
the complex of MC45_13275 [fliN] + MC45_13270 [fliM] + MC45_13240 [fliG] ..> the complex of MC45_12470 [motA]/MC45_12530 [motA] + MC45_12465 [motB]
MC45_08095 [cheD] -> MC45_02105 [mcp] group
MC45_02095 [cheR]/MC45_06415 [cheR]/MC45_08105 [cheR] -> MC45_02105 [mcp] group (methylation, inhibition)
MC45_08115 [cheX] -| MC45_02125 [cheY]/MC45_06425 [cheY]/MC45_08090 [cheY] (dephosphorylation)
MC45_13275 [fliN] -| MC45_02125 [cheY]/MC45_06425 [cheY]/MC45_08090 [cheY] (dephosphorylation)

[Genes]
MC45_02105: chemotaxis protein [K03406]
MC45_02110: hypothetical protein [K03406]
MC45_18135: chemotaxis protein [K03406]
MC45_18140: chemotaxis protein [K03406]
MC45_08120: chemotaxis protein [K03406]
MC45_08125: chemotaxis protein [K03406]
MC45_08160: chemotaxis protein [K03406]
MC45_03295: histidine kinase [K03406]
MC45_02120: chemotaxis protein CheA [K03407; EC 2.7.13.3]
MC45_06435: chemotaxis protein CheA [K03407; EC 2.7.13.3]
MC45_08110: chemotaxis protein CheA [K03407; EC 2.7.13.3]
MC45_02100: hypothetical protein [K03408]
MC45_02115: chemotaxis protein CheW [K03408]
MC45_06430: chemotaxis protein CheW [K03408]
MC45_08085: chemotaxis protein CheW [K03408]
MC45_02125: chemotaxis protein CheY [K03413]
MC45_06425: chemotaxis protein CheY [K03413]
MC45_08090: Fis family transcriptional regulator [K03413]
MC45_08115: hypothetical protein [K03409]
MC45_08080: response regulator [K03412; EC 3.1.1.61, 3.5.1.44]
MC45_02090: chemotaxis protein CheY [K03412; EC 3.1.1.61, 3.5.1.44]
MC45_06420: chemotaxis protein CheB [K03412; EC 3.1.1.61, 3.5.1.44]
MC45_08100: chemotaxis protein [K03412; EC 3.1.1.61, 3.5.1.44]
MC45_08170: chemotaxis protein CheY [K03412; EC 3.1.1.61, 3.5.1.44]
MC45_08095: chemotaxis protein CheD [K03411; EC 3.5.1.44]
MC45_02095: chemotaxis protein CheR [K00575; EC 2.1.1.80]
MC45_06415: chemotaxis protein CheR [K00575; EC 2.1.1.80]
MC45_08105: chemotaxis protein CheR [K00575; EC 2.1.1.80]
MC45_13240: flagellar motor switch protein FliG [K02410]
MC45_13270: flagellar motor switch protein FliM [K02416]
MC45_13275: flagellar motor switch protein FliN [K02417]
MC45_12470: flagellar motor protein MotA [K02556]
MC45_12530: biopolymer transporter ExbB [K02556]
MC45_12465: flagellar motor protein [K02557]

Name of this pathway: Bacterial chemotaxis - Sphingomonas taxi
KEGG pathway stax02030
Class: Cellular Processes > Cell motility
